# Efferocytosis - Novosphingobium ginsenosidimutans
KEGG pathway ngf04148
Organism: Novosphingobium ginsenosidimutans (Prokaryotes > Bacteria > Alphaproteobacteria > Novosphingobium)
Genes are placed on KEGG's reference pathway by orthology. The organism may not use every step.
Class: Cellular Processes > Transport and catabolism

Genes:
  speB (FRF71_00240): agmatinase [K01476; EC 3.5.3.1]
  FRF71_11300: type III PLP-dependent enzyme [K01581; EC 4.1.1.17]
  petA (FRF71_06820): ubiquinol-cytochrome c reductase iron-sulfur subunit [K00411; EC 7.1.1.8]
